Cyanoamino acid metabolism - Corynebacterium genitalium
KEGG pathway cgp00460
Organism: Corynebacterium genitalium (Prokaryotes > Bacteria > Actinomycetota > Corynebacterium)
Derived from the reference map by orthology, which does not show that the pathway is active here.
Class: Metabolism > Metabolism of other amino acids

Reactions:
L-Asparagine => L-Aspartate. L-Asparagine + H2O <=> L-Aspartate + Ammonia (R00485, EC 3.5.1.1). Catalysed by L-asparaginase: KBP53_07740.
Glycine <=> L-Serine. 5,10-Methylenetetrahydrofolate + Glycine + H2O <=> Tetrahydrofolate + L-Serine (R00945, EC 2.1.2.1). Catalysed by glycine hydroxymethyltransferase: KBP53_04065.
